A KEGG organism pathway
Organism: Pseudomonas sessilinigenes (Prokaryotes > Bacteria > other Gammaproteobacteria > Pseudomonas)
Derived from the reference map by orthology, which does not show that the pathway is active here.

[Interactions and regulation (reference wiring, genes placed by orthology)]
Orthophosphate is linked to C4K39_3551 [phoR] (relation type not given).
C4K39_3551 [phoR] activates C4K39_3552 [phoB] by phosphorylation.
Nitrate/Nitrite is linked to C4K39_2894 [narX] (relation type not given).
C4K39_2894 [narX] activates C4K39_2893 [narL] by phosphorylation.
C4K39_2893 [narL] induces expression of C4K39_2897 [narG], C4K39_2898 [narH], C4K39_2899 [narJ] and C4K39_2900 [narI].
Magnesium cation is linked to C4K39_3405 [phoQ] (relation type not given).
C4K39_3405 [phoQ] activates C4K39_3404 [phoP] by phosphorylation.
Polymyxin B is linked to C4K39_3405 [phoQ] (relation type not given).
Potassium cation is linked to C4K39_0281 [envZ] (relation type not given).
C4K39_0281 [envZ] activates C4K39_0280 [ompR] by phosphorylation.
C4K39_3401 [rstB] activates C4K39_3400 [rstA] by phosphorylation.
C4K39_3964 [creC] activates C4K39_3963 [creB] by phosphorylation.
C4K39_1659 [cpxR] induces expression of C4K39_1490 [degP].
D-Glucose is linked to C4K39_2974 [rcsC]/C4K39_2975 [rcsC] (relation type not given).
C4K39_2141 [csrA]/C4K39_3370 [csrA] induces expression of C4K39_3423 [barA].
C4K39_3423 [barA] activates C4K39_2531 [uvrY]/C4K39_5538 [uvrY] by phosphorylation.
Copper is linked to C4K39_2067 [cusS]/C4K39_4579 [cusS]/C4K39_5156 [cusS] (relation type not given).
C4K39_2067 [cusS]/C4K39_4579 [cusS]/C4K39_5156 [cusS] activates C4K39_2068 [cusR] group (C4K39_2068 [cusR], C4K39_4427 [cusR], C4K39_4580 [cusR], C4K39_5155 [cusR]) by phosphorylation.
C4K39_1108 [evgS]/C4K39_2928 [evgS]/C4K39_4354 [evgS] activates C4K39_2927 [evgA] group (C4K39_2927 [evgA], C4K39_4356 [evgA], C4K39_4774 [evgA], C4K39_6158 [evgA], C4K39_6200 [evgA]) by phosphorylation.
L-Noradrenaline/L-Adrenaline activates C4K39_5805 [qseC]/C4K39_6100 [qseC].
C4K39_5805 [qseC]/C4K39_6100 [qseC] activates C4K39_5804 [qseB]/C4K39_6101 [qseB] by phosphorylation.
C4K39_5804 [qseB]/C4K39_6101 [qseB] induces expression of C4K39_1707 [fliC], C4K39_1736 [fliA] and C4K39_0550 [motA]/C4K39_1741 [motA].
Potassium cation activates C4K39_3304 [kdpD]/C4K39_6212 [kdpD].
C4K39_3304 [kdpD]/C4K39_6212 [kdpD] activates C4K39_3305 [kdpE]/C4K39_6211 [kdpE] by phosphorylation.
C4K39_3305 [kdpE]/C4K39_6211 [kdpE] induces expression of C4K39_3301 [kdpA]/C4K39_6215 [kdpA], C4K39_3303 [kdpB]/C4K39_6214 [kdpB], C4K39_3302 [kdpC]/C4K39_6213 [kdpC] and C4K39_6216 [kdpF].
C4K39_1481 [tctE] activates C4K39_1480 [tctD] by phosphorylation.
C4K39_1480 [tctD] induces expression of C4K39_1475 [tctA], C4K39_1476 [tctB] and C4K39_1477 [tctC].
C4K39_0678 [pprA] activates C4K39_0681 [pprB] by phosphorylation.
C4K39_0681 [pprB] induces expression of C4K39_2588 [cupE] group (C4K39_2588 [cupE], C4K39_2589 [cupE], C4K39_2590 [cupE], C4K39_2593 [cupE], C4K39_5897 [cupE], C4K39_5900 [cupE], C4K39_5901 [cupE], C4K39_5902 [cupE], C4K39_5903 [cupE], C4K39_5904 [cupE], C4K39_0920 [fimC], C4K39_2591 [fimC], C4K39_5899 [fimC], C4K39_0919 [fimD], C4K39_2323 [fimD], C4K39_2592 [fimD], C4K39_2931 [fimD], C4K39_5898 [fimD]), C4K39_0690 [flp]/C4K39_0691 [flp] and C4K39_0689 [cpaB] group (C4K39_0689 [cpaB], C4K39_0688 [cpaC], C4K39_0687 [cpaE], C4K39_0686 [cpaF], C4K39_0685 [tadB], C4K39_0684 [tadC], C4K39_0683 [tadD], C4K39_0677 [tadG]).
Nitrogen is linked to C4K39_0388 [glnL] (relation type not given).
C4K39_0388 [glnL] activates C4K39_0387 [glnG] by phosphorylation.
C4K39_0387 [glnG] induces expression of C4K39_0392 [glnA] group (C4K39_0392 [glnA], C4K39_2238 [glnA], C4K39_2386 [glnA], C4K39_2556 [glnA], C4K39_3016 [glnA], C4K39_3386 [glnA], C4K39_3732 [glnA], C4K39_3734 [glnA]).
Succinate/(S)-Malate/L-Aspartate is linked to C4K39_0305 [dctB]/C4K39_4823 [dctB] (relation type not given).
C4K39_0305 [dctB]/C4K39_4823 [dctB] activates C4K39_0304 [dctD]/C4K39_4822 [dctD] by phosphorylation.
C4K39_0304 [dctD]/C4K39_4822 [dctD] induces expression of C4K39_3407 [dctA]/C4K39_4296 [dctA].
C4K39_0096 [kinB] activates C4K39_0097 [algB] by phosphorylation.
C4K39_0097 [algB] induces expression of C4K39_1041 [algD].
The complex of C4K39_4344 [pilR] + C4K39_0931 [rpoN] induces expression of C4K39_4367 [pilA].
L-Noradrenaline/L-Adrenaline is linked to C4K39_5805 [qseC]/C4K39_6100 [qseC] (relation type not given).
The complex of C4K39_3842 [pilJ] + C4K39_3843 [chpA] + C4K39_3840 [pilI] activates C4K39_3838 [pilG] and C4K39_3839 [pilH] by phosphorylation.
The complex of C4K39_1739 [cheA] + C4K39_2001 [aer] group (C4K39_2001 [aer], C4K39_2027 [aer], C4K39_2766 [aer], C4K39_4584 [aer], C4K39_0133 [mcp], C4K39_0401 [mcp], C4K39_0421 [mcp], C4K39_0492 [mcp], C4K39_0493 [mcp], C4K39_0665 [mcp], C4K39_0771 [mcp], C4K39_0851 [mcp], C4K39_1807 [mcp], C4K39_1829 [mcp], C4K39_2312 [mcp], C4K39_2463 [mcp], C4K39_2506 [mcp], C4K39_2613 [mcp], C4K39_3248 [mcp], C4K39_3287 [mcp], C4K39_3327 [mcp], C4K39_3337 [mcp], C4K39_3635 [mcp], C4K39_3715 [mcp], C4K39_4438 [mcp], C4K39_4521 [mcp], C4K39_4842 [mcp], C4K39_4989 [mcp], C4K39_5133 [mcp], C4K39_5186 [mcp], C4K39_5323 [mcp], C4K39_5954 [mcp]) + C4K39_1744 [cheW]/C4K39_1745 [cheW] activates C4K39_1737 [cheY], C4K39_1740 [cheB]/C4K39_2844 [cheB] and C4K39_3392 [cheV]/C4K39_4588 [cheV]/C4K39_6121 [cheV] by phosphorylation.
C4K39_1740 [cheB]/C4K39_2844 [cheB] inhibits C4K39_2001 [aer] group by demethylation.
C4K39_2843 [cheR]/C4K39_3393 [cheR] activates C4K39_2001 [aer] group by methylation.
Colistin (INN)/Polymyxin B (INN) is linked to C4K39_2657 [parS] (relation type not given).
C4K39_2657 [parS] activates C4K39_2656 [parR] by phosphorylation.
C4K39_2656 [parR] represses expression of C4K39_5750 [oprD].
The complex of C4K39_1132 [wspA] + C4K39_1133 [wspB]/C4K39_1135 [wspD] + C4K39_1136 [wspE] activates C4K39_1138 [wspR] and C4K39_1137 [wspF] by phosphorylation.
C4K39_1137 [wspF] inhibits C4K39_1132 [wspA] by demethylation.
C4K39_1138 [wspR] is linked to 3',5'-Cyclic diGMP (relation type not given).
Fe-enterobactin is linked to C4K39_2671 [pfeS]/C4K39_3425 [pfeS] (relation type not given).
C4K39_2671 [pfeS]/C4K39_3425 [pfeS] activates C4K39_2672 [pfeR]/C4K39_3424 [pfeR] by phosphorylation.
C4K39_2672 [pfeR]/C4K39_3424 [pfeR] induces expression of C4K39_2670 [fepA].
C4K39_1134 [wspC] activates C4K39_1132 [wspA] by methylation.
C4K39_3661 [algR] induces expression of C4K39_1041 [algD].
C4K39_1712 [flrA] induces expression of C4K39_1713 [flrB].
C4K39_1713 [flrB] activates C4K39_1714 [flrC] by phosphorylation.
C4K39_0931 [rpoN] induces expression of C4K39_1713 [flrB].
C4K39_0931 [rpoN] induces expression of C4K39_4751 [aauS].
C4K39_4751 [aauS] activates C4K39_4750 [aauR] by phosphorylation.
C4K39_4750 [aauR] induces expression of C4K39_2145 [aspQ], C4K39_4752 [gltL], C4K39_4753 [gltK], C4K39_4754 [gltJ] and C4K39_4755 [gltI].
L-Glutamate is linked to C4K39_4751 [aauS] (relation type not given).
C4K39_0896 [regB] activates C4K39_0897 [regA] by phosphorylation.
C4K39_0897 [regA] induces expression of C4K39_0321 [CYC]/C4K39_2871 [CYC]/C4K39_4805 [CYC], C4K39_4550 [UQCRFS1], C4K39_4551 [CYTB], C4K39_4552 [CYC1], C4K39_2021 [ccoN]/C4K39_2025 [ccoN]/C4K39_5225 [ccoN], C4K39_2020 [ccoO]/C4K39_2024 [ccoO], C4K39_2019 [ccoQ]/C4K39_2023 [ccoQ], C4K39_2018 [ccoP]/C4K39_2022 [ccoP], C4K39_4281 [cydA]/C4K39_5687 [cydA] and C4K39_4282 [cydB]/C4K39_5688 [cydB].
C4K39_6163 [sagS] activates C4K39_1723 [hptB] by phosphorylation.
C4K39_1723 [hptB] activates C4K39_1722 [hsbR] by phosphorylation.
C4K39_1722 [hsbR] inhibits C4K39_1721 [hsbA] by phosphorylation.
C4K39_1721 [hsbA] inhibits C4K39_3390 [flgM].
C4K39_3390 [flgM] inhibits C4K39_1736 [fliA].
C4K39_1811 [two-component system, sensor histidine kinase] activates C4K39_1723 [hptB] by phosphorylation.
C4K39_2526 [two-component system, sensor histidine kinase] activates C4K39_1723 [hptB] by phosphorylation.

[Genes]
C4K39_3551: Phosphate regulon sensor protein PhoR (SphS) [K07636; EC 2.7.13.3]
C4K39_3552: Phosphate regulon transcriptional regulatory protein PhoB (SphR) [K07657]
C4K39_0870: Phosphodiesterase/alkaline phosphatase D [K01113; EC 3.1.3.1]
C4K39_2222: hypothetical protein [K01113; EC 3.1.3.1]
C4K39_3541: Phosphate ABC transporter, periplasmic phosphate-binding protein PstS [K02040]
C4K39_5880: Phosphate-binding protein [K02040]
C4K39_3405: Sensor histidine kinase PhoQ [K07637; EC 2.7.13.3]
C4K39_3404: Transcriptional regulatory protein PhoP [K07660]
C4K39_0281: Osmolarity sensory histidine kinase EnvZ [K07638; EC 2.7.13.3]
C4K39_0280: Two-component system response regulator OmpR [K07659]
C4K39_1659: Two-component transcriptional response regulator, LuxR family [K07662]
C4K39_3401: Sensor histidine kinase [K07639; EC 2.7.13.3]
C4K39_3400: Transcriptional regulatory protein ompR [K07661]
C4K39_1490: HtrA protease/chaperone protein [K04771; EC 3.4.21.107]
C4K39_3964: Sensory histidine kinase CreC of two-component signal transduction system CreBC [K07641; EC 2.7.13.3]
C4K39_3963: Response regulator CreB of two-component signal transduction system CreBC [K07663]
C4K39_5218: Multidrug efflux system MdtABC-TolC, membrane fusion component MdtA [K07799]
C4K39_5217: Multidrug efflux system MdtABC-TolC, inner-membrane proton/drug antiporter MdtB (RND type) [K07788]
C4K39_5216: Multidrug efflux system MdtABC-TolC, inner-membrane proton/drug antiporter MdtC (RND type) [K07789]
C4K39_5049: UDP-4-amino-4-deoxy-L-arabinose--oxoglutarate aminotransferase [K07806; EC 2.6.1.87]
C4K39_2067: Copper sensory histidine kinase CusS [K07644; EC 2.7.13.3]
C4K39_4579: Heavy metal sensor histidine kinase [K07644; EC 2.7.13.3]
C4K39_5156: Heavy metal sensor histidine kinase [K07644; EC 2.7.13.3]
C4K39_2068: Copper-sensing two-component system response regulator CusR [K07665]
C4K39_4427: DNA-binding heavy metal response regulator [K07665]
C4K39_4580: DNA-binding heavy metal response regulator [K07665]
C4K39_5155: DNA-binding heavy metal response regulator [K07665]
C4K39_5805: Sensory histidine kinase QseC [K07645; EC 2.7.13.3]
C4K39_6100: Putative two-component sensor [K07645; EC 2.7.13.3]
C4K39_5804: Two-component system response regulator QseB [K07666]
C4K39_6101: Transcriptional regulatory protein qseB [K07666]
C4K39_1707: Flagellin protein FlaA [K02406]
C4K39_1736: RNA polymerase sigma factor for flagellar operon [K02405]
C4K39_0550: Flagellar motor rotation protein MotA [K02556]
C4K39_1741: Flagellar motor rotation protein MotA [K02556]
C4K39_3304: Osmosensitive K+ channel histidine kinase KdpD [K07646; EC 2.7.13.3]
C4K39_6212: Osmosensitive K+ channel histidine kinase KdpD [K07646; EC 2.7.13.3]
C4K39_3305: DNA-binding response regulator KdpE [K07667]
C4K39_6211: DNA-binding response regulator KdpE [K07667]
C4K39_3301: Potassium-transporting ATPase A chain [K01546]
C4K39_6215: Potassium-transporting ATPase A chain [K01546]
C4K39_3303: Potassium-transporting ATPase B chain [K01547; EC 7.2.2.6]
C4K39_6214: Potassium-transporting ATPase B chain [K01547; EC 7.2.2.6]
C4K39_3302: Potassium-transporting ATPase C chain [K01548]
C4K39_6213: Potassium-transporting ATPase C chain [K01548]
C4K39_6216: hypothetical protein [K01545]
C4K39_1481: Tricarboxylate transport sensor protein TctE [K07649; EC 2.7.13.3]
C4K39_1480: Tricarboxylate transport transcriptional regulator TctD [K07774]
C4K39_1475: Tricarboxylate transport membrane protein TctA [K07793]
C4K39_1476: Tricarboxylate transport protein TctB [K07794]
C4K39_1477: Tricarboxylate transport protein TctC [K07795]
C4K39_0073: Heme A synthase, cytochrome oxidase biogenesis protein Cox15-CtaA [K02259; EC 1.17.99.9]
C4K39_0001: Chromosomal replication initiator protein DnaA [K02313]
C4K39_1310: Alanylphosphatidylglycerol synthase [K14205; EC 2.3.2.3]
C4K39_2657: Signal transduction histidine kinase [K18072; EC 2.7.13.3]
C4K39_2656: Transcriptional regulatory protein rstA [K18073]
C4K39_5750: Outer membrane low permeability porin OccD1/OprD [K18093; EC 3.4.21.-]
C4K39_2542: Vancomycin B-type resistance protein VanW [K18346]
C4K39_2671: Two-component sensor histidine kinase PfeS, enterobactin [K19609; EC 2.7.13.3]
C4K39_3425: Signal transduction histidine kinase [K19609; EC 2.7.13.3]
C4K39_2672: Two-component response regulator PfeR, enterobactin [K19610]
C4K39_3424: Two-component transcriptional response regulator, LuxR family [K19610]
C4K39_2670: TonB-dependent receptor [K19611]
C4K39_3661: Alginate biosynthesis two-component system response regulator AlgR [K08083]
C4K39_1041: GDP-mannose 6-dehydrogenase [K00066; EC 1.1.1.132]
C4K39_2894: Nitrate/nitrite sensor protein NarQ [K07673; EC 2.7.13.3]
C4K39_2893: Nitrate/nitrite response regulator protein [K07684]
C4K39_2897: Respiratory nitrate reductase alpha chain [K00370; EC 1.7.5.1, 1.7.99.-]
C4K39_2898: Respiratory nitrate reductase beta chain [K00371; EC 1.7.5.1, 1.7.99.-]
C4K39_2900: Respiratory nitrate reductase gamma chain [K00374; EC 1.7.5.1, 1.7.99.-]
C4K39_2899: Respiratory nitrate reductase delta chain [K00373]
C4K39_2530: Sensor histidine kinase [K07675; EC 2.7.13.3]
C4K39_2974: Signal transduction histidine kinase [K07677; EC 2.7.13.3]
C4K39_2975: sensor histidine kinase/response regulator [K07677; EC 2.7.13.3]
C4K39_1110: Two-component transcriptional response regulator, LuxR family [K07687]
C4K39_2973: Two-component transcriptional response regulator, LuxR family [K07687]
C4K39_3423: Signal transduction histidine-protein kinase BarA [K07678; EC 2.7.13.3]
C4K39_2531: Two-component transcriptional response regulator, LuxR family [K07689]
C4K39_5538: BarA-associated response regulator UvrY (GacA/SirA) [K07689]
C4K39_2141: Carbon storage regulator [K03563]
C4K39_3370: Carbon storage regulator [K03563]
C4K39_1108: Signal transduction histidine kinase [K07679; EC 2.7.13.3]
C4K39_2928: Virulence sensor protein bvgS precursor [K07679; EC 2.7.13.3]
C4K39_4354: Hybrid sensory histidine kinase EvgS [K07679; EC 2.7.13.3]
C4K39_2927: DNA-binding response regulator, LuxR family [K07690]
C4K39_4356: Response regulator containing a CheY-like receiver domain and an HTH DNA-binding domain [K07690]
C4K39_4774: Two-component transcriptional response regulator, LuxR family [K07690]
C4K39_6158: Two-component transcriptional response regulator, LuxR family [K07690]
C4K39_6200: Two-component transcriptional response regulator, LuxR family [K07690]
C4K39_5990: Beta-lactamase [K01467; EC 3.5.2.6]
C4K39_0678: Sensory box histidine kinase [K27076; EC 2.7.13.3]
C4K39_0681: Two-component transcriptional response regulator, LuxR family [K27077]
C4K39_2588: Sigma-fimbriae uncharacterized subunit [K27078]
C4K39_2589: Sigma-fimbriae uncharacterized subunit [K27078]
C4K39_2590: Sigma-fimbriae uncharacterized subunit [K27078]
C4K39_2593: Sigma-fimbriae tip adhesin [K27078]
C4K39_5897: Sigma-fimbriae tip adhesin [K27078]
C4K39_5900: Sigma-fimbriae uncharacterized subunit [K27078]
C4K39_5901: Sigma-fimbriae uncharacterized subunit [K27078]
C4K39_5902: Sigma-fimbriae uncharacterized subunit [K27078]
C4K39_5903: Sigma-fimbriae uncharacterized subunit [K27078]
C4K39_5904: Sigma-fimbriae uncharacterized subunit [K27078]
C4K39_0920: pili assembly chaperone [K07346]
C4K39_2591: Sigma-fimbriae chaperone protein [K07346]
C4K39_5899: Sigma-fimbriae chaperone protein [K07346]
C4K39_0919: type 1 fimbriae anchoring protein FimD [K07347]
C4K39_2323: Putative outer membrane fimbrial usher porin precursor [K07347]
C4K39_2592: Sigma-fimbriae usher protein [K07347]
C4K39_2931: Outer membrane usher protein HtrE [K07347]
C4K39_5898: Sigma-fimbriae usher protein [K07347]
C4K39_0690: Flp/Fap pilin component [K02651]
C4K39_0691: Flp/Fap pilin component [K02651]
C4K39_0689: Flp pilus assembly protein RcpC/CpaB [K02279]
C4K39_0688: Flp pilus assembly protein CpaC [K02280]
C4K39_0687: Flp pilus assembly protein CpaE [K02282]
C4K39_0686: Flp pilus assembly protein CpaF [K02283; EC 7.4.2.8]
C4K39_0685: Flp pilus assembly protein TadB [K12510]
C4K39_0684: Flp pilus assembly protein TadC [K12511]
C4K39_0683: Flp pilus assembly protein TadD [K27079]
C4K39_0677: putative transmembrane protein [K27080]
C4K39_1178: [Protein-PII] uridylyltransferase [K00990; EC 2.7.7.59]
C4K39_0388: Nitrogen regulation protein NtrB [K07708; EC 2.7.13.3]
C4K39_0387: Nitrogen regulation protein NtrC [K07712]
C4K39_0392: Glutamine synthetase type I [K01915; EC 6.3.1.2]
C4K39_2238: Glutamine synthetase [K01915; EC 6.3.1.2]
C4K39_2386: glutamine synthetase family protein [K01915; EC 6.3.1.2]
C4K39_2556: Glutamine synthetase, putative [K01915; EC 6.3.1.2]
C4K39_3016: glutamine synthetase family protein [K01915; EC 6.3.1.2]
C4K39_3386: glutamine synthetase family protein [K01915; EC 6.3.1.2]
C4K39_3732: Glutamine synthetase [K01915; EC 6.3.1.2]
C4K39_3734: glutamine synthetase family protein [K01915; EC 6.3.1.2]
C4K39_4378: Two-component sensor CbrB: intrcellular carbon:nitrogen balance [K07713]
C4K39_4422: Short-chain fatty acid transporter [K02106]
C4K39_1910: Acetyl-CoA acetyltransferase [K00626; EC 2.3.1.9]
C4K39_2225: Acetyl-CoA acetyltransferase [K00626; EC 2.3.1.9]
C4K39_3006: 3-ketoacyl-CoA thiolase [K00626; EC 2.3.1.9]
C4K39_3070: Acetyl-CoA acetyltransferase [K00626; EC 2.3.1.9]
C4K39_5076: Acetyl-CoA acetyltransferase [K00626; EC 2.3.1.9]
C4K39_5605: 3-ketoacyl-CoA thiolase [K00626; EC 2.3.1.9]
C4K39_0305: C4-dicarboxylate transport sensor protein dctB [K10125; EC 2.7.13.3]
C4K39_4823: C4-dicarboxylate transport sensor protein [K10125; EC 2.7.13.3]
C4K39_0304: C4-dicarboxylate transport transcriptional regulatory protein [K10126]
C4K39_4822: Nitrogen regulation protein NtrC [K10126]
C4K39_3407: Na+/H+-dicarboxylate symporter [K11103]
C4K39_4296: C4-dicarboxylate transport protein [K11103]
C4K39_4344: Type IV fimbriae expression regulatory protein PilR [K02667]
C4K39_0931: RNA polymerase sigma-54 factor RpoN [K03092]
C4K39_4367: Type IV pilin PilA [K02650]
C4K39_0096: Alginate biosynthesis two-component system sensor histidine kinase KinB [K11383; EC 2.7.13.3]
C4K39_0097: Alginate biosynthesis two-component system response regulator AlgB [K11384]
C4K39_2843: Chemotaxis protein methyltransferase [K00575; EC 2.1.1.80]
C4K39_3393: Chemotaxis protein methyltransferase CheR [K00575; EC 2.1.1.80]
C4K39_0133: Methyl-accepting chemotaxis sensor/transducer protein [K03406]
C4K39_0401: Methyl-accepting chemotaxis sensor/transducer protein [K03406]
C4K39_0421: Methyl-accepting chemotaxis sensor/transducer protein [K03406]
C4K39_0492: Methyl-accepting chemotaxis sensor/transducer protein [K03406]
C4K39_0493: Methyl-accepting chemotaxis sensor/transducer protein [K03406]
C4K39_0665: Methyl-accepting chemotaxis sensor/transducer protein [K03406]
C4K39_0771: Methyl-accepting chemotaxis sensor/transducer protein [K03406]
C4K39_0851: Methyl-accepting chemotaxis sensor/transducer protein [K03406]
C4K39_1807: Methyl-accepting chemotaxis sensor/transducer protein [K03406]
C4K39_1829: Methyl-accepting chemotaxis protein [K03406]
C4K39_2312: Methyl-accepting chemotaxis sensor/transducer protein [K03406]
C4K39_2463: Methyl-accepting chemotaxis protein I (serine chemoreceptor protein) [K03406]
C4K39_2506: Methyl-accepting chemotaxis protein I (serine chemoreceptor protein) [K03406]
C4K39_2613: Methyl-accepting chemotaxis protein [K03406]
C4K39_3248: Methyl-accepting chemotaxis sensor/transducer protein [K03406]
C4K39_3287: Methyl-accepting chemotaxis sensor/transducer protein [K03406]
C4K39_3327: Methyl-accepting chemotaxis sensor/transducer protein [K03406]
C4K39_3337: Methyl-accepting chemotaxis sensor/transducer protein [K03406]
C4K39_3635: Methyl-accepting chemotaxis sensor/transducer protein [K03406]
C4K39_3715: Methyl-accepting chemotaxis sensor/transducer protein [K03406]
C4K39_4438: Methyl-accepting chemotaxis sensor/transducer protein [K03406]
C4K39_4521: Methyl-accepting chemotaxis sensor/transducer protein [K03406]
C4K39_4842: Methyl-accepting chemotaxis sensor/transducer protein [K03406]
C4K39_4989: methyl-accepting chemotaxis transducer [K03406]
C4K39_5133: Methyl-accepting chemotaxis sensor/transducer protein [K03406]
C4K39_5186: Methyl-accepting chemotaxis sensor/transducer protein [K03406]
C4K39_5323: Methyl-accepting chemotaxis sensor/transducer protein [K03406]
C4K39_5954: Methyl-accepting chemotaxis sensor/transducer protein [K03406]
C4K39_2001: Aerotaxis sensor receptor protein [K03776]
C4K39_2027: Aerotaxis sensor receptor protein [K03776]
C4K39_2766: Aerotaxis receptor Aer [K03776]
C4K39_4584: Methyl-accepting chemotaxis sensor/transducer protein [K03776]
C4K39_1744: CheW domain protein [K03408]
C4K39_1745: Positive regulator of CheA protein activity (CheW) [K03408]
C4K39_1739: Signal transduction histidine kinase CheA [K03407; EC 2.7.13.3]
C4K39_1737: Chemotaxis regulator [K03413]
C4K39_1740: Chemotaxis response regulator protein-glutamate methylesterase CheB [K03412; EC 3.1.1.61, 3.5.1.44]
C4K39_2844: Protein-glutamate methylesterase [K03412; EC 3.1.1.61, 3.5.1.44]
C4K39_3392: Chemotaxis protein CheV [K03415]
C4K39_4588: Chemotaxis protein CheV [K03415]
C4K39_6121: Chemotaxis protein CheV [K03415]
C4K39_3842: Methyl-accepting chemotaxis protein [K02660]
C4K39_3840: type IV pili signal transduction protein PilI [K02659]
C4K39_3843: Chemotaxis protein cheA [K06596]
C4K39_3838: twitching motility protein PilG [K02657]
C4K39_3839: twitching motility protein PilH [K02658]
C4K39_3844: chemotaxis protein, putative [K06598]
C4K39_1134: Chemotaxis protein methyltransferase [K13486]
C4K39_1132: Methyl-accepting chemotaxis protein [K13487]
C4K39_1133: Chemotaxis signal transduction protein [K13488]
C4K39_1135: Chemotaxis signal transduction protein [K13489]
C4K39_1136: Chemotaxis protein cheA [K13490]
C4K39_1137: Chemotaxis response regulator protein-glutamate methylesterase [K13491; EC 3.1.1.61]
C4K39_1138: Two-component transcriptional response regulator, LuxR family [K11444; EC 2.7.7.65]
C4K39_2846: Response regulator [K13589]
C4K39_1712: Flagellar regulatory protein FleQ [K10941]
C4K39_1713: Flagellar sensor histidine kinase FleS [K10942; EC 2.7.13.3]
C4K39_1714: Flagellar two-component response regulator FleR [K10943]
C4K39_4751: Signal transduction histidine kinase regulating C4-dicarboxylate transport system [K17060; EC 2.7.13.3]
C4K39_4750: Two component, Sigma-54 Specific, central transcriptional regulator of acidic amino acid uptake [K17061]
C4K39_4752: Glutamate Aspartate transport ATP-binding protein GltL [K10004; EC 7.4.2.1]
C4K39_4753: Glutamate Aspartate transport system permease protein GltK [K10002]
C4K39_4754: Glutamate Aspartate transport system permease protein GltJ [K10003]
C4K39_4755: Glutamate Aspartate periplasmic binding protein precursor GltI [K10001]
C4K39_2145: L-asparaginase [K05597; EC 3.5.1.38]
C4K39_0210: Transcriptional regulator, Crp/Fnr family [K10914]
C4K39_1584: Cyclic nucleotide-binding protein [K10914]
C4K39_4047: Cyclic AMP receptor protein [K10914]
C4K39_5167: Glutaminase [K01425; EC 3.5.1.2]
C4K39_0896: Sensor histidine kinase PrrB (RegB) [K15011; EC 2.7.13.3]
C4K39_0897: Dna binding response regulator PrrA (RegA) [K15012]
C4K39_4550: Ubiquinol-cytochrome C reductase iron-sulfur subunit [K00411; EC 7.1.1.8]
C4K39_4551: Ubiquinol-cytochrome C reductase, cytochrome B subunit [K00412]
C4K39_4552: Ubiquinol-cytochrome C reductase, cytochrome C1 subunit [K00413]
C4K39_0321: Cytochrome c [K08738]
C4K39_2871: Cytochrome c-551 (Cytochrome c551) (Cytochrome C8) [K08738]
C4K39_4805: Cytochrome c [K08738]
C4K39_2021: Cytochrome c oxidase (cbb3-type) subunit CcoN [K00404; EC 7.1.1.9]
C4K39_2025: Cytochrome c oxidase (cbb3-type) subunit CcoN [K00404; EC 7.1.1.9]
C4K39_5225: Cytochrome c oxidase (cbb3-type) subunit CcoN [K00404; EC 7.1.1.9]
C4K39_2020: Cytochrome c oxidase (cbb3-type) subunit CcoO [K00405]
C4K39_2024: Cytochrome c oxidase (cbb3-type) subunit CcoO [K00405]
C4K39_2019: Cytochrome c oxidase (cbb3-type) subunit CcoQ [K00407]
C4K39_2023: Cytochrome c oxidase (cbb3-type) subunit CcoQ [K00407]
C4K39_2018: Cytochrome c oxidase (cbb3-type) subunit CcoP [K00406]
C4K39_2022: Cytochrome c oxidase (cbb3-type) subunit CcoP [K00406]
C4K39_4281: Cytochrome d ubiquinol oxidase subunit I [K00425; EC 7.1.1.7]
C4K39_5687: Cytochrome d ubiquinol oxidase subunit I [K00425; EC 7.1.1.7]
C4K39_4282: Cytochrome d ubiquinol oxidase subunit II [K00426; EC 7.1.1.7]
C4K39_5688: Cytochrome d ubiquinol oxidase subunit II [K00426; EC 7.1.1.7]
C4K39_5571: Response regulator [K19617]
C4K39_5578: Bacteriocin/lantibiotic efflux ABC transporter, permease/ATP-binding protein [K12530]
C4K39_5577: Putative transporter [K12532]
C4K39_5576: Bacteriocin/lantibiotic efflux ABC transporter, permease/ATP-binding protein [K12531]
C4K39_0532: Outer membrane channel TolC (OpmH) [K12340]
C4K39_3009: Outer membrane efflux family protein [K12340]
C4K39_5574: Outer membrane channel TolC (OpmH) [K12340]
C4K39_5575: hypothetical protein [K19615]
C4K39_5087: putative polysaccharide biosynthesis protein [K01991]
C4K39_1857: Low molecular weight protein tyrosine phosphatase [K25307; EC 3.1.3.48]
C4K39_5566: UDP-N-acetylglucosamine 2-epimerase [K01791; EC 5.1.3.14]
C4K39_1927: hypothetical protein [K13061; EC 2.3.1.184]
C4K39_3103: Autoinducer synthesis protein LuxI [K13061; EC 2.3.1.184]
C4K39_0146: Sigma factor, ECF subfamily [K23514]
C4K39_1000: Sigma factor, ECF subfamily [K23514]
C4K39_2256: Sigma factor, ECF subfamily [K23514]
C4K39_3973: RNA polymerase ECF-type sigma factor [K23514]
C4K39_5642: RNA polymerase ECF-type sigma factor [K23514]
C4K39_0147: Iron siderophore sensor protein [K07165]
C4K39_0999: Iron siderophore sensor protein [K07165]
C4K39_1005: Iron siderophore sensor protein [K07165]
C4K39_1416: Iron siderophore sensor protein [K07165]
C4K39_2257: Iron siderophore sensor protein [K07165]
C4K39_2294: Iron siderophore sensor protein [K07165]
C4K39_2330: Fe2+-dicitrate sensor, membrane component [K07165]
C4K39_3252: Iron siderophore sensor protein [K07165]
C4K39_3972: Putative transmembrane sensor [K07165]
C4K39_4271: Iron siderophore sensor protein [K07165]
C4K39_5288: Sigma factor regulator VreR (cytoplasmic membrane-localized) of trans-envelope signaling system [K07165]
C4K39_5478: Iron siderophore sensor protein [K07165]
C4K39_5641: Putative transmembrane sensor [K07165]
C4K39_5973: Iron siderophore sensor protein [K07165]
C4K39_6163: Sensor histidine kinase/response regulator [K20973; EC 2.7.13.3]
C4K39_1811: Sensory box histidine kinase/response regulator [K20974; EC 2.7.13.3]
C4K39_2526: Sensory box histidine kinase/response regulator [K20975; EC 2.7.13.3]
C4K39_1723: Hpt domain protein [K20976]
C4K39_1722: Serine phosphatase RsbU, regulator of sigma subunit [K20977]
C4K39_1721: Anti-sigma B factor antagonist RsbV [K20978]
C4K39_3390: Negative regulator of flagellin synthesis FlgM (anti-sigma28) [K02398]

[Compounds on the reference map, across all species]
Oxygen; Orthophosphate; L-Glutamate; D-Glucose; Manganese; Oxaloacetate; Zinc cation; Succinate; L-Aspartate; L-Glutamine; Copper; Nitrite; D-Glucose 6-phosphate; Fumarate; (S)-Malate; Citrate; Acetoacetate; CO; Potassium cation; Nitrate; Hydrogen; Nickel; Magnesium cation; Ubiquinone; Nitric oxide; L-Noradrenaline; Nitrogen; L-Adrenaline; Menaquinone; L-Fucose; Trimethylamine N-oxide; Bacitracin; Tetrathionate; (3R)-3-Hydroxydodecanoyl-[acyl-carrier protein]; 2-Demethylmenaquinone; Fe-enterobactin; Vancomycin; Lead; Polymyxin B; N-(3-(S)-Hydroxybutyryl)homoserine lactone; 3-Hydroxy-palmitic acid methyl ester; Ramoplanin A2; Colistin sulfate; Fe3+; AI-2; 3',5'-Cyclic diGMP; CAI-1; 12-Methyltetradecanoic acid; cis-11-Methyl-2-dodecenoic acid; AIP-1; CSP; AIP-2; AIP-3; AIP-4; AgrD1 peptide

This pathway is Two-component system - Pseudomonas sessilinigenes.
KEGG pathway psep02020
Class: Environmental Information Processing > Signal transduction

Two-component signal transduction systems enable bacteria to sense, respond, and adapt to changes in their environment or in their intracellular state. Each two-component system consists of a sensor protein-histidine kinase (HK) and a response regulator (RR). In the prototypical two-component pathway, the sensor HK phosphorylates its own conserved His residue in response to a signal(s) in the environment. Subsequently, the phosphoryl group of HK is transferred onto a specific Asp residue on the RR. The activated RR can then effect changes in cellular physiology, often by regulating gene expression. Two-component pathways thus often enable cells to sense and respond to stimuli by inducing changes in transcription.

[Related pathways]
Oxidative phosphorylation; Peptidoglycan biosynthesis; Nitrogen metabolism; Bacterial chemotaxis; Flagellar assembly; Bacterial secretion system
